EMBL GEMs Sphingomonas panacis DCY99: Fatty Acid Degradation
Organism: Sphingomonas panacis DCY99
3 reactions and 8 genes.
The model file names no subsystems; reactions are grouped by the subsystem or pathway that their identifiers have in BiGG, VMH, KEGG or MetaCyc, so a group may be only a fragment of its pathway.

1. Acyl-CoA dehydrogenase (butanoyl-CoA), EC 1.3.99.2
   Crotonoyl-CoA + H+ + NADH → Butanoyl-CoA + NAD+  (cytosol)
   Genes: WP_069205377.1 or WP_069205761.1 or WP_069206391.1 or WP_083225059.1

2. Acyl-CoA dehydrogenase (hexanoyl-CoA), EC 1.3.1.44
   H+ + Trans-Hex-2-enoyl-CoA + NADH → Hexanoyl-CoA (n-C6:0CoA) + NAD+  (cytosol)
   Genes: WP_069205377.1 or WP_069205761.1 or WP_069206391.1

3. Fatty acid  CoA ligase  tetradecanoate
   ATP + CoA + Tetradecanoate (n-C14:0) → AMP + Diphosphate + Tetradecanoyl-CoA (n-C14:0CoA)  (cytosol)
   Genes: WP_069203264.1 or WP_069203451.1 or WP_069205821.1 or WP_069207779.1